Ribosome 50S subunit in Cobetia marina JCM 21022

Genome GCF_001720485.1 (Gammaproteobacteria); 33 of 33 orthologous groups present.

- RplA, Ribosomal protein L1 (COG0081): BFX80_RS00550 (WP_065392620.1, 230 aa)
- RplB, Ribosomal protein L2 (COG0090): BFX80_RS00615 (WP_043334862.1, 275 aa)
- RplC, Ribosomal protein L3 (COG0087): BFX80_RS00600 (WP_065392569.1, 212 aa)
- RplD, Ribosomal protein L4 (COG0088): BFX80_RS00605 (WP_065392568.1, 201 aa)
- RplE, Ribosomal protein L5 (COG0094): BFX80_RS00660 (WP_065392566.1, 179 aa)
- RplF, Ribosomal protein L6P/L9E (COG0097): BFX80_RS00675 (WP_065392564.1, 176 aa)
- RplI, Ribosomal protein L9 (COG0359): BFX80_RS15910 (WP_065392637.1, 148 aa)
- RplJ, Ribosomal protein L10 (COG0244): BFX80_RS00555 (WP_065392618.1, 169 aa)
- RplK, Ribosomal protein L11 (COG0080): BFX80_RS00545 (WP_043334893.1, 143 aa)
- RplL, Ribosomal protein L7/L12 (COG0222): BFX80_RS00560 (WP_043334886.1, 122 aa)
- RplM, Ribosomal protein L13 (COG0102): BFX80_RS13945 (WP_065392477.1, 142 aa)
- RplN, Ribosomal protein L14 (COG0093): BFX80_RS00650 (WP_043334850.1, 123 aa)
- RplO, Ribosomal protein L15 (COG0200): BFX80_RS00695 (WP_065392563.1, 144 aa)
- RplP, Ribosomal protein L16/L10AE (COG0197): BFX80_RS00635 (WP_043334854.1, 137 aa)
- RplQ, Ribosomal protein L17 (COG0203): BFX80_RS00730 (WP_065392559.1, 128 aa)
- RplR, Ribosomal protein L18 (COG0256): BFX80_RS00680 (WP_024950667.1, 116 aa)
- RplS, Ribosomal protein L19 (COG0335): BFX80_RS01305 (WP_043336437.1, 118 aa)
- RplT, Ribosomal protein L20 (COG0292): BFX80_RS05280 (WP_043335644.1, 117 aa)
- RplU, Ribosomal protein L21 (COG0261): BFX80_RS00870 (WP_065392479.1, 103 aa)
- RplV, Ribosomal protein L22 (COG0091): BFX80_RS00625 (WP_043334859.1, 110 aa)
- RplW, Ribosomal protein L23 (COG0089): BFX80_RS00610 (WP_065392567.1, 98 aa)
- RplX, Ribosomal protein L24 (COG0198): BFX80_RS00655 (WP_043334846.1, 105 aa)
- RplY, Ribosomal protein L25 (general stress protein Ctc) (COG1825): BFX80_RS14240 (WP_077371484.1, 210 aa)
- RpmA, Ribosomal protein L27 (COG0211): BFX80_RS00875 (WP_043335969.1, 85 aa)
- RpmB, Ribosomal protein L28 (COG0227): BFX80_RS01490 (WP_043336270.1, 78 aa)
- RpmC, Ribosomal protein L29 (COG0255): BFX80_RS00640 (WP_024950659.1, 63 aa)
- RpmD, Ribosomal protein L30/L7E (COG1841): BFX80_RS00690 (WP_024950669.1, 60 aa)
- RpmE, Ribosomal protein L31 (COG0254): BFX80_RS01830 (WP_077377930.1, 70 aa)
- RpmF, Ribosomal protein L32 (COG0333): BFX80_RS13040 (WP_065392644.1, 56 aa)
- RpmG, Ribosomal protein L33 (COG0267): BFX80_RS01495 (WP_016417370.1, 51 aa)
- RpmH, Ribosomal protein L34 (COG0230): BFX80_RS17535 (WP_043331656.1, 44 aa)
- RpmI, Ribosomal protein L35 (COG0291): BFX80_RS05275 (WP_043335648.1, 64 aa)
- RpmJ, Ribosomal protein L36 (COG0257): BFX80_RS00705 (WP_077373351.1, 37 aa)
